L-serine biosynthesis in Streptomyces natalensis ATCC 27448

Class: Amino-acid biosynthesis. Proteins placed by automatic annotation (unreviewed entries).

Sub-pathway: L-serine from 3-phospho-D-glycerate
Step 1 of 3: phosphoglycerate dehydrogenase (EC 1.1.1.95); 2-oxoglutarate reductase (EC 1.1.1.399). Genes: SNA_33080 (A0A0D7CCK4)
  (2R)-3-phosphoglycerate + NAD(+) = 3-phosphooxypyruvate + NADH + H(+) [RHEA:12641]
  (R)-2-hydroxyglutarate + NAD(+) = 2-oxoglutarate + NADH + H(+) [RHEA:49612]
Step 2 of 3: phosphoserine transaminase (EC 2.6.1.52). Genes: serC (SNA_36940, A0A0D7CBF0)
  O-phospho-L-serine + 2-oxoglutarate = 3-phosphooxypyruvate + L-glutamate [RHEA:14329]
  4-(phosphooxy)-L-threonine + 2-oxoglutarate = (R)-3-hydroxy-2-oxo-4-phosphooxybutanoate + L-glutamate [RHEA:16573]
Step 3 of 3: phosphoserine phosphatase (EC 3.1.3.3). Genes: SNA_11215 (A0A0D7CRA6)
  O-phospho-D-serine + H2O = D-serine + phosphate [RHEA:24873]
  O-phospho-L-serine + H2O = L-serine + phosphate [RHEA:21208]
